# Pyrimidine metabolism - Xanthomonas fragariae
KEGG pathway xfr00240
Organism: Xanthomonas fragariae (Prokaryotes > Bacteria > other Gammaproteobacteria > Xanthomonas)
Projected from a reference pathway through KEGG orthologs, so not all of it need apply to this organism.
Class: Metabolism > Nucleotide metabolism

## Pyrimidine deoxyribonucleotide biosynthesis, UDP => dTTP (module M00938, complete in this genome)
1) UDP => dUDP. dUDP + Thioredoxin disulfide + H2O <=> Thioredoxin + UDP (R02018, EC 1.17.4.1). Catalysed by ribonucleoside-diphosphate reductase alpha chain: BER92_01805; ribonucleoside-diphosphate reductase beta chain: BER92_01810.
2) dUDP <=> dUTP. ATP + dUDP <=> ADP + dUTP (R02331, EC 2.7.4.6). Catalysed by nucleoside-diphosphate kinase: BER92_10095.
3) dUTP => dUMP. dUTP + H2O <=> dUMP + Diphosphate (R02100, EC 3.6.1.23). Catalysed by dUTP diphosphatase: BER92_18410.
4) dUMP => dTMP. dUMP + 5,10-Methylenetetrahydrofolate <=> Dihydrofolate + dTMP (R02101, EC 2.1.1.45). Catalysed by thymidylate synthase: BER92_04710.
5) dTMP => dTDP. ATP + dTMP <=> ADP + dTDP (R02094, EC 2.7.4.9). Catalysed by dTMP kinase: BER92_01375.
6) dTDP <=> dTTP. ATP + dTDP <=> ADP + dTTP (R02093, EC 2.7.4.6). Catalysed by nucleoside-diphosphate kinase: BER92_10095.

## Pyrimidine ribonucleotide biosynthesis, UMP => UDP/UTP,CDP/CTP (module M00052, complete in this genome)
1) UMP <=> UDP. ATP + UMP <=> ADP + UDP (R00158, EC 2.7.4.22). Catalysed by uridylate kinase: BER92_06425.
2) UDP <=> UTP. ATP + UDP <=> ADP + UTP (R00156, EC 2.7.4.6). Catalysed by nucleoside-diphosphate kinase: BER92_10095.
3) UTP => CTP. ATP + UTP + Ammonia <=> ADP + Orthophosphate + CTP (R00571, EC 6.3.4.2). Catalysed by CTP synthase: BER92_08735. Alternatively: ATP + UTP + L-Glutamine + H2O <=> ADP + Orthophosphate + CTP + L-Glutamate (R00573, EC 6.3.4.2). Catalysed by CTP synthase: BER92_08735.
4) CTP <=> CDP. ATP + CDP <=> ADP + CTP (R00570, EC 2.7.4.6). Catalysed by nucleoside-diphosphate kinase: BER92_10095.

## Deoxyribonucleotide biosynthesis, ADP/GDP/CDP/UDP => dATP/dGTP/dCTP/dUTP (module M00053, complete in this genome)
1) ADP => dADP. dADP + Thioredoxin disulfide + H2O <=> Thioredoxin + ADP (R02017, EC 1.17.4.1). Catalysed by ribonucleoside-diphosphate reductase alpha chain: BER92_01805; ribonucleoside-diphosphate reductase beta chain: BER92_01810.
2) dADP => dATP. ATP + dADP <=> ADP + dATP (R01137, EC 2.7.4.6). Catalysed by nucleoside-diphosphate kinase: BER92_10095.
3) New starting compound: GDP => dGDP. dGDP + Thioredoxin disulfide + H2O <=> GDP + Thioredoxin (R02019, EC 1.17.4.1). Catalysed by ribonucleoside-diphosphate reductase alpha chain: BER92_01805; ribonucleoside-diphosphate reductase beta chain: BER92_01810.
4) dGDP => dGTP. ATP + dGDP <=> ADP + dGTP (R01857, EC 2.7.4.6). Catalysed by nucleoside-diphosphate kinase: BER92_10095.
5) New starting compound: CDP => dCDP. dCDP + Thioredoxin disulfide + H2O <=> Thioredoxin + CDP (R02024, EC 1.17.4.1). Catalysed by ribonucleoside-diphosphate reductase alpha chain: BER92_01805; ribonucleoside-diphosphate reductase beta chain: BER92_01810.
6) dCDP <=> dCTP. ATP + dCDP <=> ADP + dCTP (R02326, EC 2.7.4.6). Catalysed by nucleoside-diphosphate kinase: BER92_10095.
7) New starting compound: UDP => dUDP. Reaction R02018 (BER92_01805, BER92_01810), as in step 1 of module M00938.
8) dUDP <=> dUTP. Reaction R02331 (BER92_10095), as in step 2 of module M00938.

## Further reactions
- L-Glutamine => Carbamoyl phosphate. 2 ATP + L-Glutamine + HCO3- + H2O <=> 2 ADP + Orthophosphate + L-Glutamate + Carbamoyl phosphate (R00575, EC 6.3.5.5). Catalysed by carbamoyl-phosphate synthase large subunit: BER92_09375; carbamoyl-phosphate synthase small subunit: BER92_09360.
- Carbamoyl phosphate => N-Carbamoyl-L-aspartate. Carbamoyl phosphate + L-Aspartate <=> Orthophosphate + N-Carbamoyl-L-aspartate (R01397, EC 2.1.3.2). Catalysed by aspartate carbamoyltransferase catalytic subunit: BER92_13415.
- N-Carbamoyl-L-aspartate <=> (S)-Dihydroorotate. (S)-Dihydroorotate + H2O <=> N-Carbamoyl-L-aspartate (R01993, EC 3.5.2.3). Catalysed by dihydroorotase: BER92_11920.
- (S)-Dihydroorotate <=> Orotate. (S)-Dihydroorotate + Quinone <=> Orotate + Hydroquinone (R01868, EC 1.3.5.2). Catalysed by dihydroorotate dehydrogenase: BER92_10690.
- Orotate + 5-Phospho-alpha-D-ribose 1-diphosphate <=> Orotidine 5'-phosphate. Orotidine 5'-phosphate + Diphosphate <=> Orotate + 5-Phospho-alpha-D-ribose 1-diphosphate (R01870, EC 2.4.2.10). Catalysed by orotate phosphoribosyltransferase: BER92_18355.
- 3-Oxopropanoate => 3-Hydroxypropanoate. 3-Hydroxypropanoate + NADP+ <=> 3-Oxopropanoate + NADPH + H+ (R09289, EC 1.1.1.-). Catalysed by 3-hydroxypropanoate dehydrogenase: BER92_17440.
- Uracil => UMP. UMP + Diphosphate <=> Uracil + 5-Phospho-alpha-D-ribose 1-diphosphate (R00966, EC 2.4.2.9). Catalysed by uracil phosphoribosyltransferase: BER92_12615.
- UMP => Uridine. UMP + H2O <=> Uridine + Orthophosphate (R00963, EC 3.1.3.5). Catalysed by 5'-nucleotidase: BER92_08365; 5'/3'-nucleotidase: BER92_08775.
- UMP => Uracil. UMP + H2O <=> Uracil + D-Ribose 5-phosphate (R12955, EC 3.2.2.10). Catalysed by pyrimidine/purine-5'-nucleotide nucleosidase: BER92_07410.
- dUMP => dUDP. ATP + dUMP <=> ADP + dUDP (R02098, EC 2.7.4.9). Catalysed by dTMP kinase: BER92_01375.
- dUMP => Deoxyuridine. dUMP + H2O <=> Deoxyuridine + Orthophosphate (R02102, EC 3.1.3.5). Catalysed by 5'-nucleotidase: BER92_08365; 5'/3'-nucleotidase: BER92_08775.
- Deoxyuridine => dUMP. ATP + Deoxyuridine <=> ADP + dUMP (R02099, EC 2.7.1.21). Catalysed by thymidine kinase: BER92_00335.
- dTMP => Thymidine. dTMP + H2O <=> Thymidine + Orthophosphate (R01569, EC 3.1.3.5). Catalysed by 5'-nucleotidase: BER92_08365; 5'/3'-nucleotidase: BER92_08775.
- Thymidine => dTMP. ATP + Thymidine <=> ADP + dTMP (R01567, EC 2.7.1.21). Catalysed by thymidine kinase: BER92_00335.
- dTMP => Thymine. dTMP + H2O <=> Thymine + 2-Deoxy-D-ribose 1-phosphate (R12956, EC 3.2.2.10). Catalysed by pyrimidine/purine-5'-nucleotide nucleosidase: BER92_07410.
- dTTP => dTMP. dTTP + H2O <=> dTMP + Diphosphate (R11323, EC 3.6.1.9, 3.6.1.-). Catalysed by nucleoside triphosphate diphosphatase: BER92_05690; nucleoside triphosphate pyrophosphatase: BER92_12765.
- UTP => UMP. UTP + H2O <=> UMP + Diphosphate (R00662, EC 3.6.1.9, 3.6.1.-). Catalysed by nucleoside triphosphate diphosphatase: BER92_05690; nucleoside triphosphate pyrophosphatase: BER92_12765; UTP pyrophosphatase: BER92_07105.
- CTP => CMP. CTP + H2O <=> CMP + Diphosphate (R00515, EC 3.6.1.9, 3.6.1.-). Catalysed by nucleoside triphosphate diphosphatase: BER92_05690; nucleoside triphosphate pyrophosphatase: BER92_12765.
- CMP => Cytosine. CMP + H2O <=> Cytosine + D-Ribose 5-phosphate (R00510, EC 3.2.2.10). Catalysed by pyrimidine/purine-5'-nucleotide nucleosidase: BER92_07410.
- Cytosine => Uracil. Cytosine + H2O <=> Uracil + Ammonia (R00974, EC 3.5.4.1). Catalysed by cytosine/creatinine deaminase: BER92_02700.
- CMP => Cytidine. CMP + H2O <=> Cytidine + Orthophosphate (R00511, EC 3.1.3.5). Catalysed by 5'-nucleotidase: BER92_08365; 5'/3'-nucleotidase: BER92_08775.
- CMP <=> CDP. ATP + CMP <=> ADP + CDP (R00512, EC 2.7.4.25). Catalysed by CMP/dCMP kinase: BER92_09005.
- dCMP => Deoxycytidine. dCMP + H2O <=> Deoxycytidine + Orthophosphate (R01664, EC 3.1.3.5). Catalysed by 5'-nucleotidase: BER92_08365; 5'/3'-nucleotidase: BER92_08775.
- dCMP <=> dCDP. ATP + dCMP <=> ADP + dCDP (R01665, EC 2.7.4.25). Catalysed by CMP/dCMP kinase: BER92_09005.
- 2'-Deoxy-5-hydroxymethylcytidine-5'-diphosphate => 2'-Deoxy-5-hydroxymethylcytidine-5'-triphosphate. 2'-Deoxy-5-hydroxymethylcytidine-5'-diphosphate + ATP <=> 2'-Deoxy-5-hydroxymethylcytidine-5'-triphosphate + ADP (R00139, EC 2.7.4.6). Catalysed by nucleoside-diphosphate kinase: BER92_10095.
- dCTP => dUTP. dCTP + H2O <=> dUTP + Ammonia (R02325, EC 3.5.4.13). Catalysed by dCTP deaminase: BER92_12390.
- 5-Methylcytosine => Thymine. 5-Methylcytosine + H2O <=> Thymine + Ammonia (R01411, EC 3.5.4.1). Catalysed by cytosine/creatinine deaminase: BER92_02700.
- 3'-UMP => Uridine. 3'-UMP + H2O <=> Uridine + Orthophosphate (R01877, EC 3.1.3.6). Catalysed by 5'/3'-nucleotidase: BER92_08775.
- 3'-CMP => Cytidine. 3'-CMP + H2O <=> Cytidine + Orthophosphate (R02370, EC 3.1.3.6). Catalysed by 5'/3'-nucleotidase: BER92_08775.

## Compounds on the reference map, across all species
UDP; DNA; RNA; CMP; CTP; L-Glutamine; UTP; Urea; beta-Alanine; UMP; Uracil; CDP; 5-Phospho-alpha-D-ribose 1-diphosphate; Carbamoyl phosphate; Thymine; Thymidine; 3-Oxopropanoate; dCMP; Orotate; Uridine; (S)-Dihydroorotate; dTDP; dTMP; dUMP; Cytosine; Malonate; 5,6-Dihydrouracil; N-Carbamoyl-L-aspartate; dCTP; dTTP; dUTP; Cytidine; Deoxyuridine; 2-Deoxy-D-ribose 1-phosphate; dCDP; Barbiturate; Deoxycytidine; 3',5'-Cyclic CMP; 3-Hydroxypropanoate; Orotidine 5'-phosphate; Pseudouridine 5'-phosphate; (R)-3-Amino-2-methylpropanoate; dUDP; 3'-UMP; Carbamate; Pseudouridine; Methylmalonate; 2',3'-Cyclic CMP; 2',3'-Cyclic UMP; 5-Methylcytosine; 3-Ureidopropionate; 5-Hydroxymethyldeoxycytidylate; 5-Methylbarbiturate; 3'-CMP; P1,P4-Bis(5'-uridyl) tetraphosphate; 2'-Deoxy-5-hydroxymethylcytidine-5'-diphosphate; 2'-Deoxy-5-hydroxymethylcytidine-5'-triphosphate; 3-Oxo-3-ureidopropanoate; (Z)-3-Ureidoacrylate peracid; (Z)-3-Peroxyaminoacrylate; Aminoacrylate; Ureidoacrylate; 3-Oxo-3-ureidoisobutyrate; (R)-5,6-Dihydrothymine; (R)-3-Ureidoisobutyrate; 3',5'-Cyclic UMP

## Modules complete in this genome
- Pyrimidine ribonucleotide biosynthesis, UMP => UDP/UTP,CDP/CTP (M00052)
- Deoxyribonucleotide biosynthesis, ADP/GDP/CDP/UDP => dATP/dGTP/dCTP/dUTP (M00053)
- Pyrimidine deoxyribonucleotide biosynthesis, UDP => dTTP (M00938)

## Related pathways
- Pentose phosphate pathway; Arginine biosynthesis; Alanine, aspartate and glutamate metabolism; Valine, leucine and isoleucine degradation; beta-Alanine metabolism
